Organism: Quercus lobata
Source: MapMan bin assignment (PLAZA 5.0)

Genes assigned to this bin (1):
- QL07p005077

MapMan bin: DNA damage response > base excision repair (BER) > apurinic/apyrimidinic (AP) endonuclease activities > AP-endonuclease (ARP)
Identifier: 14.5.10.3
Parent bin: DNA damage response > base excision repair (BER) > apurinic/apyrimidinic (AP) endonuclease activities
